# Exopolysaccharide biosynthesis - Pyrococcus horikoshii
KEGG pathway pho00543
Organism: Pyrococcus horikoshii (Prokaryotes > Archaea > Methanobacteriota > Pyrococcus)
Derived from the reference map by orthology, which does not show that the pathway is active here.
Class: Metabolism > Glycan biosynthesis and metabolism

Extracellular polysaccharides or exopolysaccharides (EPS) are diverse macromolecules synthesized by microorganisms and secreted into the surrounding environment. Major parts of biofilms for bacterial communities are formed by exopolysaccharides, such as colonic acid, alginate, Psl polysaccharide, poly-N-acetyl-glucosamine and vibrio polysaccharide. Other examples of EPSs include amylovoran and stewartan in plant-pathogenic bacteria, as well as industrially used xanthan.

## Genes
* PH0456: 314aa long hypothetical protein [K11936; EC 2.4.1.-]
